Pathway: Alanine, aspartate and glutamate metabolism - Bradyrhizobium commune
KEGG pathway bcou00250
Organism: Bradyrhizobium commune (Prokaryotes > Bacteria > Alphaproteobacteria > Bradyrhizobium)
Genes are placed on KEGG's reference pathway by orthology. The organism may not use every step.
Class: Metabolism > Amino acid metabolism

[GABA (gamma-Aminobutyrate) shunt (module M00027, partly present)]
1) L-Glutamate => 4-Aminobutanoate. Reaction R00261. No gene is listed for this step.
2) 4-Aminobutanoate <=> Succinate semialdehyde. 4-Aminobutanoate + Pyruvate <=> Succinate semialdehyde + L-Alanine (R10178, EC 2.6.1.96). Catalysed by 4-aminobutyrate---pyruvate transaminase: IC761_20600.
3) Succinate semialdehyde => Succinate. Succinate semialdehyde + NAD+ + H2O <=> Succinate + NADH + H+ (R00713, EC 1.2.1.16). Catalysed by succinate-semialdehyde dehydrogenase / glutarate-semialdehyde dehydrogenase: IC761_30420, IC761_00115. Alternatively: Succinate semialdehyde + NADP+ + H2O <=> Succinate + NADPH + H+ (R00714, EC 1.2.1.16, 1.2.1.79). Catalysed by succinate-semialdehyde dehydrogenase / glutarate-semialdehyde dehydrogenase: IC761_30420, IC761_00115.

[Further reactions]
L-Glutamate <=> Ammonia + 2-Oxoglutarate. L-Glutamate + NADP+ + H2O <=> 2-Oxoglutarate + Ammonia + NADPH + H+ (R00248, EC 1.4.1.13). Catalysed by glutamate synthase (NADPH) large chain: gltB (IC761_32500); glutamate synthase (NADPH) small chain: IC761_32505.
L-Glutamine + 2-Oxoglutarate => L-Glutamate. 2 L-Glutamate + NADP+ <=> L-Glutamine + 2-Oxoglutarate + NADPH + H+ (R00114, EC 1.4.1.13). Catalysed by glutamate synthase (NADPH) large chain: gltB; glutamate synthase (NADPH) small chain: IC761_32505.
L-Glutamate => L-Glutamine. ATP + L-Glutamate + Ammonia <=> ADP + Orthophosphate + L-Glutamine (R00253, EC 6.3.1.2). Catalysed by glutamine synthetase: IC761_34655, glnA (IC761_16400), IC761_20400.
L-Glutamine => Ammonia + L-Glutamate. L-Glutamine + H2O <=> L-Glutamate + Ammonia (R00256, EC 3.5.1.2, 6.3.5.5). Catalysed by glutaminase: glsA (IC761_07080), glsA (IC761_17070), glsA (IC761_21485); carbamoyl-phosphate synthase large subunit: carB (IC761_29605); carbamoyl-phosphate synthase small subunit: carA (IC761_29570); phosphoribosylformylglycinamidine synthase subunit PurQ / glutaminase: purQ (IC761_12970).
L-Glutamine => Carbamoyl phosphate. 2 ATP + L-Glutamine + HCO3- + H2O <=> 2 ADP + Orthophosphate + L-Glutamate + Carbamoyl phosphate (R00575, EC 6.3.5.5). Catalysed by carbamoyl-phosphate synthase large subunit: carB; carbamoyl-phosphate synthase small subunit: carA.
L-Glutamine => D-Glucosamine 6-phosphate. L-Glutamine + D-Fructose 6-phosphate <=> L-Glutamate + D-Glucosamine 6-phosphate (R00768, EC 2.6.1.16). Catalysed by glutamine---fructose-6-phosphate transaminase (isomerizing): glmS (IC761_17820).
L-Glutamine => 5-Phosphoribosylamine. 5-Phosphoribosylamine + Diphosphate + L-Glutamate <=> L-Glutamine + 5-Phospho-alpha-D-ribose 1-diphosphate + H2O (R01072, EC 2.4.2.14). Catalysed by amidophosphoribosyltransferase: IC761_20940.
(S)-1-Pyrroline-5-carboxylate <=> L-Glutamate. (S)-1-Pyrroline-5-carboxylate + NAD+ + 2 H2O <=> L-Glutamate + NADH + H+ (R00707, EC 1.2.1.88). Catalysed by RHH-type transcriptional regulator, proline utilization regulon repressor / proline dehydrogenase / delta 1-pyrroline-5-carboxylate dehydrogenase: putA (IC761_29095).
(S)-1-Pyrroline-5-carboxylate <=> L-Glutamate. (S)-1-Pyrroline-5-carboxylate + NADP+ + 2 H2O <=> L-Glutamate + NADPH + H+ (R00708, EC 1.2.1.88). Catalysed by RHH-type transcriptional regulator, proline utilization regulon repressor / proline dehydrogenase / delta 1-pyrroline-5-carboxylate dehydrogenase: putA.
Pyruvate => L-Alanine. L-Alanine + NAD+ + H2O <=> Pyruvate + Ammonia + NADH + H+ (R00396, EC 1.4.1.1). Catalysed by alanine dehydrogenase: ald (IC761_23580).
L-Alanine => Pyruvate. L-Alanine + Glyoxylate <=> Pyruvate + Glycine (R00369, EC 2.6.1.44). Catalysed by alanine-glyoxylate transaminase / serine-glyoxylate transaminase / serine-pyruvate transaminase: IC761_02370, IC761_11480, IC761_11490.
L-Aspartate <=> Oxaloacetate. L-Aspartate + 2-Oxoglutarate <=> Oxaloacetate + L-Glutamate (R00355, EC 2.6.1.1). Catalysed by aspartate aminotransferase: IC761_30360, IC761_31190.
L-Aspartate => Oxaloacetate. L-Aspartate + H2O + Oxygen <=> Oxaloacetate + Ammonia + Hydrogen peroxide (R00357, EC 1.4.3.16). Catalysed by L-aspartate oxidase: IC761_26570.
L-Aspartate => L-Alanine. L-Aspartate <=> L-Alanine + CO2 (R00397, EC 4.1.1.12). Catalysed by aspartate 4-decarboxylase: aspD (IC761_10245).
L-Asparagine => L-Aspartate. L-Asparagine + H2O <=> L-Aspartate + Ammonia (R00485, EC 3.5.1.1). Catalysed by L-asparaginase: IC761_20315.
L-Aspartate => Fumarate. L-Aspartate <=> Fumarate + Ammonia (R00490, EC 4.3.1.1). Catalysed by aspartate ammonia-lyase: IC761_04885.
L-Aspartate <=> D-Aspartate (R00491, EC 5.1.1.13). Catalysed by aspartate racemase: IC761_03860.
L-Aspartate => N6-(1,2-Dicarboxyethyl)-AMP. GTP + IMP + L-Aspartate <=> GDP + Orthophosphate + N6-(1,2-Dicarboxyethyl)-AMP (R01135, EC 6.3.4.4). Catalysed by adenylosuccinate synthase: IC761_06485.
N6-(1,2-Dicarboxyethyl)-AMP => Fumarate. N6-(1,2-Dicarboxyethyl)-AMP <=> Fumarate + AMP (R01083, EC 4.3.2.2). Catalysed by adenylosuccinate lyase: IC761_13150.
L-Aspartate => N-Carbamoyl-L-aspartate. Carbamoyl phosphate + L-Aspartate <=> Orthophosphate + N-Carbamoyl-L-aspartate (R01397, EC 2.1.3.2). Catalysed by aspartate carbamoyltransferase catalytic subunit: IC761_15835.
L-Aspartate => N-(L-Arginino)succinate. ATP + L-Citrulline + L-Aspartate <=> AMP + Diphosphate + N-(L-Arginino)succinate (R01954, EC 6.3.4.5). Catalysed by argininosuccinate synthase: argG (IC761_01565).
N-(L-Arginino)succinate => Fumarate. N-(L-Arginino)succinate <=> Fumarate + L-Arginine (R01086, EC 4.3.2.1). Catalysed by argininosuccinate lyase: argH (IC761_33040).
